One subsystem of EMBL GEMs Streptomyces megasporus NRRL B 16372, a genome-scale metabolic model of Streptomyces megasporus NRRL B 16372: 19 reactions and 24 genes.
The model file names no subsystems; reactions are grouped by the subsystem or pathway that their identifiers have in BiGG, VMH, KEGG or MetaCyc, so a group may be only a fragment of its pathway.

- D-Erythrose 4-phosphate + H2O + Phosphoenolpyruvate => 2-Dehydro-3-deoxy-D-arabino-heptonate 7-phosphate + Phosphate in the cytosol. 3-deoxy-D-arabino-heptulosonate 7-phosphate synthetase (EC 2.5.1.54), encoded by WP_031506566.1 or WP_031509003.1.
- 2-Dehydro-3-deoxy-D-arabino-heptonate 7-phosphate => 3-Dehydroquinate + Phosphate in the cytosol. 3-dehydroquinate synthase (EC 4.2.3.4), encoded by WP_031507740.1.
- 3-Dehydroquinate => 3-Dehydroshikimate + H2O in the cytosol. 3-dehydroquinate dehydratase, irreversible (EC 4.2.1.10), encoded by WP_031507985.1.
- 3-Dehydroshikimate + H+ + NADPH <=> NADP+ + Shikimate in the cytosol. Shikimate dehydrogenase (EC 1.1.1.282), encoded by WP_031507736.1.
- ATP + Shikimate => ADP + H+ + Shikimate 5-phosphate in the cytosol. Shikimate kinase (EC 2.7.1.71), encoded by WP_031507738.1.
- Phosphoenolpyruvate + Shikimate 5-phosphate <=> 5-O-(1-Carboxyvinyl)-3-phosphoshikimate + Phosphate in the cytosol. 3-phosphoshikimate 1-carboxyvinyltransferase (EC 2.5.1.19), encoded by WP_031506002.1 or WP_031511121.1.
- 5-O-(1-Carboxyvinyl)-3-phosphoshikimate => Chorismate + Phosphate in the cytosol. Chorismate synthase (EC 4.2.3.5), encoded by WP_031507737.1.
- Chorismate + L-Glutamine => Anthranilate + L-Glutamate + H+ + Pyruvate in the cytosol. Anthranilate synthase (EC 4.1.3.27), encoded by WP_031506673.1 or WP_031509425.1 or WP_078591548.1.
- Anthranilate + 5-Phospho-alpha-D-ribose 1-diphosphate => Diphosphate + N-(5-Phospho-D-ribosyl)anthranilate in the cytosol. Anthranilate phosphoribosyltransferase (EC 2.4.2.18), encoded by WP_031506531.1 or WP_078591548.1.
- N-(5-Phospho-D-ribosyl)anthranilate => 1-(2-Carboxyphenylamino)-1-deoxy-D-ribulose 5-phosphate in the cytosol. Phosphoribosylanthranilate isomerase (irreversible) (EC 5.3.1.24), encoded by WP_031506658.1.
- 1-(2-Carboxyphenylamino)-1-deoxy-D-ribulose 5-phosphate + H+ => C'-(3-Indolyl)-glycerol 3-phosphate + CO2 + H2O in the cytosol. Indole-3-glycerol-phosphate synthase (EC 4.1.1.48), encoded by WP_031506677.1.
- C'-(3-Indolyl)-glycerol 3-phosphate + L-Serine => Glyceraldehyde 3-phosphate + H2O + L-Tryptophan in the cytosol. Tryptophan synthase (indoleglycerol phosphate) (EC 4.2.1.20), encoded by WP_031506678.1 and WP_031506680.1.
- C'-(3-Indolyl)-glycerol 3-phosphate => Glyceraldehyde 3-phosphate + Indole in the cytosol. Tryptophan synthase (indoleglycerol phosphate) (EC 4.2.1.20), encoded by WP_031506678.1 and WP_031506680.1.
- Indole + L-Serine => H2O + L-Tryptophan in the cytosol. Tryptophan synthase (indole) (EC 4.2.1.20), encoded by WP_031506678.1 and WP_031506680.1.
- 2-Oxoglutarate + L-Phenylalanine <=> L-Glutamate + Phenylpyruvate in the cytosol. Phenylalanine transaminase (EC 2.6.1.9), encoded by WP_031507185.1 or WP_031509812.1 or WP_031510651.1 or WP_031510836.1.
- 2-Oxoglutarate + L-Tyrosine <=> 3-(4-Hydroxyphenyl)pyruvate + L-Glutamate in the cytosol. Tyrosine transaminase (EC 2.6.1.1, 2.6.1.5, 2.6.1.57), encoded by WP_031507185.1 or WP_031509812.1 or WP_031510651.1 or WP_031510836.1.
- Chorismate => Prephenate in the cytosol. Chorismate mutase (EC 5.4.99.5), encoded by WP_031506702.1 or WP_031511120.1.
- NAD+ + Prephenate => 3-(4-Hydroxyphenyl)pyruvate + CO2 + NADH in the cytosol. Prephenate dehydrogenase (EC 1.3.1.12), encoded by WP_031506702.1 or WP_031511121.1.
- H+ + Prephenate => CO2 + H2O + Phenylpyruvate in the cytosol. Prephenate dehydratase (EC 4.2.1.91), encoded by WP_031508660.1.

Genes: WP_031506531.1, WP_078591548.1, WP_031506673.1, WP_031509425.1, WP_031506702.1, WP_031511120.1, WP_031507737.1, WP_031506566.1, WP_031509003.1, WP_031507740.1, WP_031507985.1, WP_031506677.1, WP_031507185.1, WP_031509812.1, WP_031510651.1, WP_031510836.1, WP_031511121.1, WP_031508660.1, WP_031506658.1, WP_031506002.1, WP_031507736.1, WP_031507738.1, WP_031506678.1, WP_031506680.1

Subsystem: Tyrosine, Tryptophan, and Phenylalanine Metabolism